NAD metabolism in Lactobacillus animalis ERR2221327
Subsystem of AGORA2 Lactobacillus animalis ERR2221327, a genome-scale metabolic model of Lactobacillus animalis ERR2221327, version 2.01. It holds 9 reactions and 6 genes.
Reactions are grouped by the subsystem they have in other AGORA2 strains.

- ATP + NAD+ => ADP + H+ + NADP+ in the cytoplasm. NAD Kinase (EC 2.7.1.23), encoded by ERR2221327.contigs.RAST.CDS.518.
- dTTP + NAD+ => dTDP + H+ + NADP+ in the cytoplasm. NAD kinase (dTTP) (EC 2.7.1.23), encoded by ERR2221327.contigs.RAST.CDS.518.
- phosphate + N-Ribosylnicotinamide <=> H+ + Nicotinamide + alpha-D-Ribose 1-phosphate in the cytoplasm. Purine-Nucleoside Phosphorylase (EC 2.4.2.-, 2.4.2.1), encoded by ERR2221327.contigs.RAST.CDS.289.
- H2O + Nicotinamide => Nicotinate + Ammonium in the cytoplasm. nicotinamidase (EC 3.5.1.19), encoded by ERR2221327.contigs.RAST.CDS.771.
- H+ + Nicotinate + 5-Phospho-alpha-D-ribose 1-diphosphate => Nicotinate D-ribonucleotide + Diphosphate in the cytoplasm. NAPRTase (EC 2.4.2.11), encoded by ERR2221327.contigs.RAST.CDS.81.
- ATP + H+ + Nicotinate D-ribonucleotide => Deamino-NAD+ + Diphosphate in the cytoplasm. Nicotinate-Nucleotide Adenylyltransferase (EC 2.7.7.1, 2.7.7.18), encoded by ERR2221327.contigs.RAST.CDS.1890.
- ATP + Deamino-NAD+ + Ammonium => AMP + H+ + NAD+ + Diphosphate in the cytoplasm. NAD synthase (nh3) (EC 6.3.1.5, 6.3.5.1), encoded by ERR2221327.contigs.RAST.CDS.82.
- 5,6-Dimethylbenzimidazole + Nicotinate D-ribonucleotide => N1-(5-Phospho-alpha-D-ribosyl)-5,6-dimethylbenzimidazole + H+ + Nicotinate in the cytoplasm. Nicotinate-nucleotide dimethylbenzimidazole phosphoribosyltransferase (EC 2.4.2.21), no gene assigned.
- H+ + Nicotinate + alpha-D-Ribose 1-phosphate <=> Nicotinate D-ribonucleoside + phosphate in the cytoplasm. nucleotide phosphatase (EC 2.4.2.1), encoded by ERR2221327.contigs.RAST.CDS.289.

Genes: ERR2221327.contigs.RAST.CDS.518, ERR2221327.contigs.RAST.CDS.82, ERR2221327.contigs.RAST.CDS.81, ERR2221327.contigs.RAST.CDS.771, ERR2221327.contigs.RAST.CDS.1890, ERR2221327.contigs.RAST.CDS.289